Selenocysteinyl-tRNA(Sec) biosynthesis in Roseitalea porphyridii

Class: Aminoacyl-tRNA biosynthesis. Proteins placed by automatic annotation (unreviewed entries).

Sub-pathway: L-seryl-tRNA(Sec) from L-serine and tRNA(Sec)
Step 1 of 1: serine--tRNA ligase (EC 6.1.1.11). Genes: serS (E0E05_10540, A0A4P6V0Y0)
  tRNA(Sec) + L-serine + ATP = L-seryl-tRNA(Sec) + AMP + diphosphate + H(+) [RHEA:42580]
  tRNA(Ser) + L-serine + ATP = L-seryl-tRNA(Ser) + AMP + diphosphate + H(+) [RHEA:12292]
